# Protein biosynthesis > translation initiation > Pre-Initiation Complex (PIC) module > eIF2 Met-tRNA binding factor activity > eIF2 Met-tRNA binding factor complex > eIF2-alpha component activity > component eIF2-alpha

Organism: Solanum lycopersicum
Source: MapMan bin assignment (MapMan store resource 539)

Genes assigned to this bin (1):
- LOC101257451 (eukaryotic translation initiation factor 2 alpha subunit family protein)

Identifier: 17.3.1.2.1.1.1
Parent bin: Protein biosynthesis > translation initiation > Pre-Initiation Complex (PIC) module > eIF2 Met-tRNA binding factor activity > eIF2 Met-tRNA binding factor complex > eIF2-alpha component activity
